Polyamine metabolism > putrescine biosynthesis
Digitaria exilis, MapMan bin assignment (PLAZA 5.0)

Identifier: 8.1
Parent bin: Polyamine metabolism
Child terms with annotated genes: Polyamine metabolism > putrescine biosynthesis > plastidial/nuclear pathway (6); Polyamine metabolism > putrescine biosynthesis > cytosolic pathway (8)

Polyamine metabolism > putrescine biosynthesis > plastidial/nuclear pathway (6):
Dexi4A01G0001990, Dexi1B01G0014860, Dexi7B01G0010120, Dexi7A01G0009210, Dexi4B01G0002110, Dexi1A01G0015990

Polyamine metabolism > putrescine biosynthesis > cytosolic pathway (8):
Dexi4B01G0011810 Dexi2A01G0026650 Dexi8A01G0006210 Dexi2A01G0026640 Dexi4A01G0011610 Dexi8B01G0005350 Dexi2A01G0026660 Dexi2B01G0025290
